# Pseudomonas fluorescens PFX1

Carbohydrate-active enzymes of this genome, by CAZy family (locus or protein name [GenBank protein]).
Taxonomy ID: 294
Lineage: cellular organisms; Bacteria; Pseudomonadati; Pseudomonadota; Gammaproteobacteria; Pseudomonadales; Pseudomonadaceae; Pseudomonas; group; Pseudomonas fluorescens
Glycoside Hydrolases (GH) in 38 proteins; GlycosylTransferases (GT) in 41 proteins; Polysaccharide Lyases (PL) in 3 proteins; Carbohydrate Esterases (CE) in 4 proteins; Auxiliary Activitys (AA) in 2 proteins; Carbohydrate-Binding Modules (CBM) in 7 proteins

GH3 (3): AAFM42_18815 (NagZ) [XII55347.1]; AAFM42_17680 (BglX) [XII55137.1]; AAFM42_20685 (BglX) [XII55685.1]
GH13 (5): AAFM42_04580 (TreC) [XII58175.1]; AAFM42_23420 (TreS) [XII56195.1]; AAFM42_25650 (TreS) [XII56610.1]; AAFM42_23415 [XII56194.1]; AAFM42_26050 [XII56683.1]
GH15 (1): AAFM42_20675 [XII55683.1]
GH17 (1): AAFM42_19885 [XII55545.1]
GH17+GT2 (1): AAFM42_17000 [XII55008.1]
GH19 (3): AAFM42_18400 [XII55270.1]; AAFM42_16705 [XII54953.1]; AAFM42_27510 [XII56960.1]
GH23 (4): AAFM42_19325 [XII55441.1]; AAFM42_04560 (MltF) [XII58171.1]; AAFM42_18750 [XII55335.1]; AAFM42_02235 [XII57747.1]
GH23+CBM50+CBM50 (1): AAFM42_22295 [XII55990.1]
GH24 (1): AAFM42_11645 [XII59466.1]
GH33 (1): AAFM42_04865 [XII58224.1]
GH39 (1): AAFM42_20625 [XII55673.1]
GH50 (1): AAFM42_17330 [XII55069.1]
GH68 (1): AAFM42_27360 [XII56931.1]
GH73 (1): AAFM42_01430 (FlgJ) [XII60338.1]
GH77 (1): AAFM42_26045 (MalQ) [XII56682.1]
GH102 (1): AAFM42_07805 [XII58761.1]
GH103 (1): AAFM42_06170 [XII58462.1]
GH186 (2): AAFM42_16800 [XII54971.1]; AAFM42_12070 [XII60152.1]
GHnc (4): AAFM42_22080 [XII55948.1]; AAFM42_11225 [XII59387.1]; AAFM42_21065 [XII55754.1]; AAFM42_14455 [XII59976.1]
GT2 (9): AAFM42_25150 (ArnC) [XII56517.1]; AAFM42_20645 [XII55677.1]; AAFM42_26080 [XII56689.1]; AAFM42_15745 (Alg8) [XII54780.1]; AAFM42_10910 (PgaC) [XII59334.1]; AAFM42_01955 [XII57693.1]; AAFM42_01905 [XII57684.1]; AAFM42_12575 [XII59640.1]; AAFM42_12355 [XII59598.1]
GT2+GT2 (1): AAFM42_01920 [XII57687.1]
GT4 (10): AAFM42_12550 [XII59636.1]; AAFM42_20630 [XII55674.1]; AAFM42_12505 [XII59627.1]; AAFM42_05095 [XII58269.1]; AAFM42_19210 [XII55420.1]; AAFM42_12570 [XII59639.1]; AAFM42_09850 [XII59146.1]; AAFM42_20620 [XII55672.1]; AAFM42_20615 [XII55671.1]; AAFM42_19205 [XII55419.1]
GT5 (1): AAFM42_26035 (GlgA) [XII56680.1]
GT9 (2): AAFM42_12500 (WaaC) [XII59626.1]; AAFM42_12495 (WaaF) [XII59625.1]
GT19 (1): AAFM42_17120 (LpxB) [XII55030.1]
GT28 (1): AAFM42_15540 (MurG) [XII54741.1]
GT30 (1): AAFM42_12625 (WaaA) [XII59650.1]
GT35 (1): AAFM42_11955 [XII59523.1]
GT51 (4): AAFM42_08135 (MtgA) [XII58825.1]; AAFM42_12225 [XII59572.1]; AAFM42_09815 (PbpC) [XII59139.1]; AAFM42_05425 (MrcB) [XII58327.1]
GT83 (2): AAFM42_25165 (ArnT) [XII56520.1]; AAFM42_29170 (ArnT) [XII60319.1]
GT104 (1): AAFM42_19445 (EarP) [XII55465.1]
GT119 (2): AAFM42_15535 (FtsW) [XII54740.1]; AAFM42_06210 (RodA) [XII60098.1]
GT121 (1): AAFM42_12580 [XII59641.1]
GTnc (3): AAFM42_23340 [XII56179.1]; AAFM42_22335 [XII55995.1]; AAFM42_19195 [XII55417.1]
PL1 (1): AAFM42_27365 [XII56932.1]
PL5 (1): AAFM42_15715 [XII54775.1]
PL7 (1): AAFM42_07735 [XII58747.1]
CE4 (1): AAFM42_00955 (PuuE) [XII57507.1]
CE4+GH153 (1): AAFM42_10905 (PgaB) [XII59333.1]
CE9 (1): AAFM42_04525 (NagA) [XII58164.1]
CE11 (1): AAFM42_15570 (LpxC) [XII54747.1]
AA10 (2): AAFM42_01085 [XII57532.1]; AAFM42_23480 [XII56207.1]
CBM48+GH13 (3): AAFM42_26060 (GlgX) [XII56685.1]; AAFM42_23425 (GlgB) [XII56196.1]; AAFM42_26040 (TreZ) [XII56681.1]
CBM50 (3): AAFM42_12760 [XII59676.1]; AAFM42_17205 [XII55047.1]; AAFM42_11450 (LysM) [XII59429.1]